Organism: Allopusillimonas soli. Proteins placed by automatic annotation (unreviewed entries).

Member: phosphoenolpyruvate carboxykinase (GTP) (EC 4.1.1.32). Genes: pckG (H0A68_00770, A0A853F777)
  oxaloacetate + GTP = phosphoenolpyruvate + GDP + CO2 [RHEA:10388]
Member: pyruvate, water dikinase (EC 2.7.9.2). Genes: ppsA (H0A68_07405, A0A853FF98)
  pyruvate + ATP + H2O = phosphoenolpyruvate + AMP + phosphate + 2 H(+) [RHEA:11364]
Member: glucose-6-phosphate isomerase (EC 5.3.1.9). Genes: pgi (H0A68_14070, A0A853FDN4)
  alpha-D-glucose 6-phosphate = beta-D-fructose 6-phosphate [RHEA:11816]
Member: triose-phosphate isomerase (EC 5.3.1.1). Genes: tpiA (H0A68_15270, A0A853FDU3)
  D-glyceraldehyde 3-phosphate = dihydroxyacetone phosphate [RHEA:18585]

Pathway: gluconeogenesis (carbohydrate biosynthesis) in Allopusillimonas soli.
